Phosphatidylglycerol biosynthesis in Paraphoma chrysanthemicola

Class: Phospholipid metabolism. Proteins placed by automatic annotation (unreviewed entries).

Sub-pathway: phosphatidylglycerol from CDP-diacylglycerol
Step 1 of 2: CDP-diacylglycerol--glycerol-3-phosphate 1-phosphatidyltransferase (EC 2.7.8.5). Genes: FB567DRAFT_442979 (A0A8K0R6V2)
  a CDP-1,2-diacyl-sn-glycerol + sn-glycerol 3-phosphate = a 1,2-diacyl-sn-glycero-3-phospho-(1'-sn-glycero-3'-phosphate) + CMP + H(+) [RHEA:12593]
